A KEGG organism pathway
Organism: Struthio camelus australis (South African ostrich) (Eukaryotes > Animals > Birds > Palaeognathae)
Projected from a reference pathway through KEGG orthologs, so not all of it need apply to this organism.

Interactions and regulation (reference wiring, genes placed by orthology):
* RSPO1/RSPO2/RSPO3 is linked to LGR4/LGR5/LGR6 (relation type not given).
* RSPO1/RSPO2/RSPO3 inhibits RNF43 and ZNRF3.
* ZNRF3 inhibits FZD2 group (FZD2, FZD3, FZD4, FZD5, FZD6, FZD7, FZD10, FZD9).
* FZD2 group acts indirectly on DVL1/DVL3.
* DVL1/DVL3 inhibits GSK3B.
* DVL1/DVL3 binds CSNK2A2/CSNK2A1/104145360 [CSNK2A].
* GSK3B inhibits CTNNB1 by phosphorylation.
* CTNNB1 activates LEF1/104140131 [TCF7L2].
* LEF1/104140131 [TCF7L2] induces expression of JUN, CCND1/CCND2/CCND3, PPARD and MMP7.
* RNF43 inhibits FZD2 group.
* CER1 inhibits WNT2B group (WNT2B, WNT2, WNT3A, WNT3, WNT4, WNT5B, WNT5A, WNT7B, WNT7A, WNT8A, WNT8B, WNT9A, WNT9B, WNT10A, WNT11, WNT16, 104150707 [WNT4], 104152361 [WNT11]).
* WNT2B group activates FZD2 group and LRP5/LRP6.
* LRP5/LRP6 binds FZD2 group.
* NOTUM inhibits WNT2B group.
* SERPINF1 inhibits LRP5/LRP6.
* SFRP2/FRZB/SFRP4 inhibits WNT2B group and FZD2 group.
* PRKACB binds PSEN1.
* PRKACB inhibits GSK3B.
* PRKACB phosphorylates CTNNB1.
* PSEN1 activates CTNNB1.
* CSNK1A1 binds AXIN1/AXIN2 and CTNNB1.
* AXIN1/AXIN2 binds CSNK1E, DVL1/DVL3, GSK3B, APC and CTNNB1.
* APC binds CTNNB1 and DVL1/DVL3.
* MAP3K7 phosphorylates NLK.
* NLK inhibits LEF1/104140131 [TCF7L2] by phosphorylation.
* RUVBL1 binds LEF1/104140131 [TCF7L2] and CTNNB1.
* SMAD4 activates LEF1/104140131 [TCF7L2].
* EP300/CREBBP binds LEF1/104140131 [TCF7L2].
* WIF1 inhibits WNT2B group.
* DKK2 inhibits LRP5/LRP6.
* SOST inhibits LRP5/LRP6.
* BAMBI activates LRP5/LRP6 and FZD2 group by binding.
* BAMBI activates DVL1/DVL3.
* APCDD1/APCDD1L inhibits WNT2B group and LRP5/LRP6.
* NKD1 activates DVL1/DVL3.
* NKD1 inhibits DVL1/DVL3.
* DVL1/DVL3 acts indirectly on RAC1/RAC2/RAC3.
* DVL1/DVL3 binds VANGL2/VANGL1 and PRICKLE2/PRICKLE1.
* PRICKLE2/PRICKLE1 binds VANGL2/VANGL1.
* RAC1/RAC2/RAC3 activates MAPK9/MAPK10/MAPK8.
* SENP2 inhibits DVL1/DVL3.
* APC binds SKP1.
* SKP1 binds TBL1XR1/TBL1X.
* TBL1XR1/TBL1X binds APC.
* TBL1XR1/TBL1X ubiquitinates CTNNB1.
* SIAH1 binds CACYBP and CTNNB1.
* CACYBP binds SKP1.
* BTRC/FBXW11 ubiquitinates CTNNB1.
* BTRC/FBXW11 binds SKP1.
* SKP1 binds CUL1.
* CUL1 binds RBX1.
* CTNNBIP1 inhibits CTNNB1.
* MCC inhibits CCAR2.
* CCAR2 inhibits SIRT1.
* SIRT1 inhibits CTNNB1.
* CTBP2/CTBP1/104140163 [CTBP] inhibits LEF1/104140131 [TCF7L2].
* TLE2 group (TLE2, TLE1, 104143907 [GRO], 104145893 [GRO], 104151501 [GRO], 104152781 [GRO]) inhibits LEF1/104140131 [TCF7L2].
* CTNND2 inhibits LEF1/104140131 [TCF7L2].
* RHOA acts indirectly on MAPK9/MAPK10/MAPK8.
* RHOA dissociates from DAAM1/DAAM2.
* RHOA activates ROCK2.
* DAAM1/DAAM2 binds DVL1/DVL3.
* WNT11/104152361 [WNT11] activates FZD2 group.
* FZD2 group binds GPC4, ROR1/ROR2 and RYK.
* INVS binds DVL1/DVL3.
* WNT5B/WNT5A activates FZD2 group.
* FZD2 group acts indirectly on PLCB2/PLCB1/PLCB4.
* PLCB2/PLCB1/PLCB4 is linked to CAMK2D/CAMK2G/CAMK2A, PPP3CB group (PPP3CB, PPP3CC, PPP3CA, PPP3R1) and PRKCA/PRKCB via Calcium cation.
* PPP3CB group dephosphorylates NFATC1/NFATC2/NFATC3.

Genes:
* CTNND2 (104137833): catenin delta-2 isoform X1 [K23491]
* CBY1 (104137871): protein chibby homolog 1 [K23402]
* EP300 (104137896): LOW QUALITY PROTEIN: histone acetyltransferase p300 [K04498; EC 2.3.1.48]
* CSNK1E (104137948): casein kinase I isoform epsilon [K08960; EC 2.7.11.1]
* RBX1 (104137962): E3 ubiquitin-protein ligase RBX1 [K03868; EC 2.3.2.32]
* CAMK2D (104138027): calcium/calmodulin-dependent protein kinase type II subunit delta isoform X1 [K04515; EC 2.7.11.17]
* BTRC (104138120): F-box/WD repeat-containing protein 1A isoform X1 [K03362]
* CSNK2A2 (104138466): casein kinase II subunit alpha' [K03097; EC 2.7.11.1]
* SMAD4 (104138484): mothers against decapentaplegic homolog 4 isoform X1 [K04501]
* FZD10 (104138832): frizzled-10 [K02842]
* RYK (104138950): tyrosine-protein kinase RYK isoform X1 [K05128; EC 2.7.10.1]
* FZD3 (104139004): frizzled-3 isoform X1 [K02329]
* APCDD1 (104139119): protein APCDD1 [K25812]
* PRKCB (104139169): protein kinase C beta type [K19662; EC 2.7.11.13]
* SMAD3 (104139223): mothers against decapentaplegic homolog 3 [K23605]
* LGR6 (104139281): leucine-rich repeat-containing G-protein coupled receptor 6 [K08399]
* LRP5 (104139894): low-density lipoprotein receptor-related protein 5 isoform X1 [K03068]
* 104140131: transcription factor 7-like 2 [K04491]
* 104140163: C-terminal-binding protein 2-like [K04496; EC 1.1.1.428]
* NOTUM (104140192): protein notum homolog [K19882; EC 3.1.1.98]
* RAC3 (104140194): ras-related C3 botulinum toxin substrate 3 isoform X1 [K07861]
* RUVBL1 (104140535): ruvB-like 1 [K04499; EC 5.6.2.4]
* WISP1 (104140612): WNT1-inducible-signaling pathway protein 1 [K22471]
* LGR5 (104140678): leucine-rich repeat-containing G-protein coupled receptor 5 [K04308]
* WNT8A (104141080): protein Wnt-8a [K00714]
* PSEN1 (104141215): presenilin-1 isoform X1 [K04505; EC 3.4.23.-]
* SOST (104141237): sclerostin [K16834]
* CTBP2 (104141332): C-terminal-binding protein 2 [K04496; EC 1.1.1.428]
* DAAM1 (104141429): LOW QUALITY PROTEIN: disheveled-associated activator of morphogenesis 1 [K04512]
* PLCB2 (104141500): 1-phosphatidylinositol 4,5-bisphosphate phosphodiesterase beta-2 [K05858; EC 3.1.4.11]
* CAMK2G (104141763): calcium/calmodulin-dependent protein kinase type II subunit gamma isoform X1 [K04515; EC 2.7.11.17]
* PPP3CB (104141776): serine/threonine-protein phosphatase 2B catalytic subunit beta isoform isoform X1 [K04348; EC 3.1.3.16]
* APCDD1L (104141785): protein APCDD1-like [K25812]
* WNT8B (104141800): protein Wnt-8b [K00714]
* ROCK2 (104141834): rho-associated protein kinase 2 isoform X1 [K17388; EC 2.7.11.39]
* CTNNBIP1 (104141882): beta-catenin-interacting protein 1 [K04493]
* DVL1 (104141915): segment polarity protein dishevelled homolog DVL-1 [K02353]
* WIF1 (104142056): wnt inhibitory factor 1 [K01691]
* PPARD (104142104): peroxisome proliferator-activated receptor delta isoform X1 [K04504]
* CAMK2A (104142190): calcium/calmodulin-dependent protein kinase type II subunit alpha [K04515; EC 2.7.11.17]
* WNT2B (104142300): protein Wnt-2b [K00182]
* MAPK9 (104142382): mitogen-activated protein kinase 9 isoform X1 [K04440; EC 2.7.11.24]
* ZNRF3 (104142407): E3 ubiquitin-protein ligase ZNRF3 isoform X1 [K16273; EC 2.3.2.27]
* CSNK1A1 (104142510): casein kinase I isoform alpha [K08957; EC 2.7.11.1]
* CACYBP (104142715): calcyclin-binding protein [K04507]
* RHOA (104142885): transforming protein RhoA [K04513]
* PRKACB (104143004): cAMP-dependent protein kinase catalytic subunit beta isoform X1 [K04345; EC 2.7.11.11]
* TBL1XR1 (104143332): F-box-like/WD repeat-containing protein TBL1XR1 isoform X1 [K04508]
* PLCB1 (104143465): 1-phosphatidylinositol 4,5-bisphosphate phosphodiesterase beta-1 [K05858; EC 3.1.4.11]
* PLCB4 (104143466): 1-phosphatidylinositol 4,5-bisphosphate phosphodiesterase beta-4 isoform X1 [K05858; EC 3.1.4.11]
* CREBBP (104143885): CREB-binding protein isoform X1 [K04498; EC 2.3.1.48]
* AXIN1 (104143899): axin-1 [K02157]
* 104143907: transducin-like enhancer protein 4 [K04497]
* RSPO2 (104143928): R-spondin-2 isoform X1 [K23097]
* FZD5 (104144024): frizzled-5 [K02375]
* MAP3K7 (104144138): mitogen-activated protein kinase kinase kinase 7 isoform X1 [K04427; EC 2.7.11.25]
* VANGL2 (104144158): vang-like protein 2 [K04510]
* VANGL1 (104144283): vang-like protein 1 [K04510]
* CCND2 (104144405): G1/S-specific cyclin-D2 [K10151]
* SERPINF1 (104144731): pigment epithelium-derived factor [K19614]
* SIRT1 (104144887): NAD-dependent protein deacetylase sirtuin-1 [K11411; EC 2.3.1.286]
* FRZB (104145031): secreted frizzled-related protein 3 [K25481]
* MAPK10 (104145156): mitogen-activated protein kinase 10 [K04440; EC 2.7.11.24]
* 104145360: LOW QUALITY PROTEIN: casein kinase II subunit alpha-like [K03097; EC 2.7.11.1]
* SFRP2 (104145623): secreted frizzled-related protein 2 [K02176]
* SENP2 (104145737): sentrin-specific protease 2 [K03345; EC 3.4.22.68]
* 104145893: LOW QUALITY PROTEIN: transducin-like enhancer protein 4 [K04497]
* MAPK8 (104146010): mitogen-activated protein kinase 8 isoform X1 [K04440; EC 2.7.11.24]
* RNF43 (104146229): E3 ubiquitin-protein ligase RNF43 [K15694; EC 2.3.2.27]
* NKD1 (104146324): LOW QUALITY PROTEIN: protein naked cuticle homolog 1 [K03213]
* SIAH1 (104146337): E3 ubiquitin-protein ligase SIAH1 [K04506; EC 2.3.2.27]
* NFATC3 (104146403): nuclear factor of activated T-cells, cytoplasmic 3 [K17333]
* CCND3 (104146463): G1/S-specific cyclin-D3 [K10152]
* PRICKLE2 (104146570): prickle-like protein 2 isoform X1 [K04511]
* LRP6 (104146611): low-density lipoprotein receptor-related protein 6 [K03068]
* WNT7B (104146624): protein Wnt-7b isoform X1 [K00572]
* CER1 (104146694): cerberus [K01645]
* PRKCA (104146830): protein kinase C alpha type [K02677; EC 2.7.11.13]
* AXIN2 (104146831): LOW QUALITY PROTEIN: axin-2 [K04385]
* SKP1 (104146927): S-phase kinase-associated protein 1 [K03094]
* LGR4 (104147073): leucine-rich repeat-containing G-protein coupled receptor 4 [K04309]
* BAMBI (104147175): BMP and activin membrane-bound inhibitor homolog [K10162]
* SFRP4 (104147238): secreted frizzled-related protein 4 [K02185]
* WNT5B (104147273): protein Wnt-5b [K00444]
* FZD9 (104147481): frizzled-9 [K02842]
* CSNK2A1 (104148024): casein kinase II subunit alpha isoform X1 [K03097; EC 2.7.11.1]
* DVL3 (104148880): segment polarity protein dishevelled homolog DVL-3 [K02353]
* FZD6 (104148956): frizzled-6 [K02376]
* INVS (104148971): inversin isoform X1 [K19626]
* RSPO3 (104149297): R-spondin-3 [K23098]
* RSPO1 (104149432): R-spondin-1 [K19471]
* RAC1 (104149649): ras-related C3 botulinum toxin substrate 1 [K04392]
* TBL1X (104149818): LOW QUALITY PROTEIN: F-box-like/WD repeat-containing protein TBL1X [K04508]
* NFATC2 (104150038): nuclear factor of activated T-cells, cytoplasmic 2 isoform X1 [K17332]
* WNT9A (104150118): protein Wnt-9a [K01064]
* WNT3A (104150119): protein Wnt-3a [K00312]
* FZD7 (104150184): frizzled-7 [K02432]
* RAC2 (104150199): ras-related C3 botulinum toxin substrate 2 [K07860]
* ROR2 (104150279): tyrosine-protein kinase transmembrane receptor ROR2 [K05123; EC 2.7.10.1]
* CUL1 (104150319): cullin-1 [K03347]
* PPP3CC (104150358): LOW QUALITY PROTEIN: serine/threonine-protein phosphatase 2B catalytic subunit gamma isoform [K04348; EC 3.1.3.16]
* CCAR2 (104150362): cell cycle and apoptosis regulator protein 2 [K25816]
* GPC4 (104150574): glypican-4 [K08110]
* 104150707: protein Wnt-4-like [K00408]
* DAAM2 (104150781): disheveled-associated activator of morphogenesis 2 isoform X1 [K04512]
* WNT3 (104150845): proto-oncogene Wnt-3 [K00312]
* WNT9B (104150870): protein Wnt-9b [K01064]
* FZD2 (104150881): frizzled-2 [K02235]
* APC (104150979): adenomatous polyposis coli protein isoform X1 [K02085]
* MCC (104150980): colorectal mutant cancer protein isoform X1 [K26734]
* TLE2 (104151015): transducin-like enhancer protein 2 [K04497]
* CTBP1 (104151344): C-terminal-binding protein 1 isoform X1 [K04496; EC 1.1.1.428]
* 104151501: transducin-like enhancer protein 3 [K04497]
* MMP7 (104151763): matrilysin [K01397; EC 3.4.24.23]
* PPP3R1 (104151871): calcineurin subunit B type 1 [K06268]
* WNT16 (104152131): protein Wnt-16 [K01558]
* 104152361: protein Wnt-11b-like [K01384]
* CTNNB1 (104152470): catenin beta-1 [K02105]
* WNT7A (104152715): protein Wnt-7a [K00572]
* WNT5A (104152766): protein Wnt-5a [K00444]
* TLE1 (104152774): transducin-like enhancer protein 1 [K04497]
* 104152781: transducin-like enhancer protein 1 [K04497]
* JUN (104152786): transcription factor AP-1 [K04448]
* WNT11 (104152790): protein Wnt-11 isoform X1 [K01384]
* CCND1 (104152854): G1/S-specific cyclin-D1 [K04503]
* NFATC1 (104153038): nuclear factor of activated T-cells, cytoplasmic 1 isoform X1 [K04446]
* PRICKLE1 (104153329): prickle-like protein 1 [K04511]
* ROR1 (104153338): tyrosine-protein kinase transmembrane receptor ROR1 [K05122; EC 2.7.10.1]
* DKK2 (104153463): dickkopf-related protein 2 isoform X1 [K02165]
* PPP3CA (104153496): serine/threonine-protein phosphatase 2B catalytic subunit alpha isoform [K04348; EC 3.1.3.16]
* LEF1 (104153503): lymphoid enhancer-binding factor 1 [K04492]
* WNT2 (104153578): protein Wnt-2 [K00182]
* WNT4 (104153641): protein Wnt-4 [K00408]
* FZD4 (104153661): frizzled-4 [K02354]
* GSK3B (104153693): glycogen synthase kinase-3 beta [K03083; EC 2.7.11.26]
* WNT10A (104153735): protein Wnt-10a [K01357]
* CCDC88C (104153780): protein Daple isoform X1 [K25811]
* FBXW11 (104154038): F-box/WD repeat-containing protein 11 isoform X1 [K03362]
* NLK (104154155): serine/threonine-protein kinase NLK isoform X1 [K04468; EC 2.7.11.24]

Compounds on the reference map, across all species:
Calcium cation

The pathway described above: Wnt signaling pathway - Struthio camelus australis (South African ostrich)
KEGG pathway scam04310
Class: Environmental Information Processing > Signal transduction

Wnt proteins are secreted morphogens that are required for basic developmental processes, such as cell-fate specification, progenitor-cell proliferation and the control of asymmetric cell division, in many different species and organs. There are at least three different Wnt pathways: the canonical pathway, the planar cell polarity (PCP) pathway and the Wnt/Ca2+ pathway. In the canonical Wnt pathway, the major effect of Wnt ligand binding to its receptor is the stabilization of cytoplasmic beta-catenin through inhibition of the bea-catenin degradation complex. Beta-catenin is then free to enter the nucleus and activate Wnt-regulated genes through its interaction with TCF (T-cell factor) family transcription factors and concomitant recruitment of coactivators. Planar cell polarity (PCP) signaling leads to the activation of the small GTPases RHOA (RAS homologue gene-family member A) and RAC1, which activate the stress kinase JNK (Jun N-terminal kinase) and ROCK (RHO-associated coiled-coil-containing protein kinase 1) and leads to remodelling of the cytoskeleton and changes in cell adhesion and motility. WNT-Ca2+ signalling is mediated through G proteins and phospholipases and leads to transient increases in cytoplasmic free calcium that subsequently activate the kinase PKC (protein kinase C) and CAMKII (calcium calmodulin mediated kinase II) and the phosphatase calcineurin.

Related pathways:
* MAPK signaling pathway; Cell cycle; p53 signaling pathway; Ubiquitin mediated proteolysis; TGF-beta signaling pathway; Focal adhesion; Adherens junction
